Fatty acid biosynthesis in Lipingzhangella halophila

Class: Lipid metabolism. Proteins placed by automatic annotation (unreviewed entries).

Member: beta-ketoacyl-[acyl-carrier-protein] synthase III (EC 2.3.1.180). Genes: fabH (F4561_003206, A0A7W7W340)
  malonyl-[ACP] + acetyl-CoA + H(+) = 3-oxobutanoyl-[ACP] + CO2 + CoA [RHEA:12080]
Member: 3-oxoacyl-[acyl-carrier-protein] reductase (EC 1.1.1.100). Genes: F4561_002905 (A0A7W7W3V0)
  a (3R)-hydroxyacyl-[ACP] + NADP(+) = a 3-oxoacyl-[ACP] + NADPH + H(+) [RHEA:17397]
Member: beta-ketoacyl-[acyl-carrier-protein] synthase I (EC 2.3.1.41); beta-ketoacyl-[acyl-carrier-protein] synthase II (EC 2.3.1.179). Genes: F4561_003208 (A0A7W7RI55)
  a fatty acyl-[ACP] + malonyl-[ACP] + H(+) = a 3-oxoacyl-[ACP] + holo-[ACP] + CO2 [RHEA:22836]
  (9Z)-hexadecenoyl-[ACP] + malonyl-[ACP] + H(+) = 3-oxo-(11Z)-octadecenoyl-[ACP] + holo-[ACP] + CO2 [RHEA:55040]
Other members. Genes: F4561_000464 (A0A7W7RCV9), acpP (F4561_003207, A0A7W7RI25)
